A KEGG organism pathway
Organism: Pongo abelii (Sumatran orangutan) (Eukaryotes > Animals > Mammals > Primates)
Derived from the reference map by orthology, which does not show that the pathway is active here.

## Reactions
- Succinate + Quinone => Fumarate + Hydroquinone. Quinone + Succinate <=> Hydroquinone + Fumarate (R02164, EC 1.3.5.1). Catalysed by succinate dehydrogenase (ubiquinone) flavoprotein subunit: SDHA (100173631); succinate dehydrogenase (ubiquinone) iron-sulfur subunit: SDHB (100437700); succinate dehydrogenase (ubiquinone) cytochrome b560 subunit: SDHC (100936632); succinate dehydrogenase (ubiquinone) membrane anchor subunit: SDHD (100172275), 100937193.
- Ubiquinone + NADH + H+ => Ubiquinol + NAD+. Ubiquinone + NADH + H+ + 4 H+ <=> Ubiquinol + NAD+ + 4 H+ (R11945, EC 7.1.1.2). Catalysed by NADH-ubiquinone oxidoreductase chain 1: ND1 (808473); NADH-ubiquinone oxidoreductase chain 2: ND2 (808478); NADH-ubiquinone oxidoreductase chain 3: ND3 (808479); NADH-ubiquinone oxidoreductase chain 4: ND4 (808481); NADH-ubiquinone oxidoreductase chain 4L: ND4L (808477); NADH-ubiquinone oxidoreductase chain 5: ND5 (808484); NADH-ubiquinone oxidoreductase chain 6: 129058821, ND6 (808476); NADH dehydrogenase (ubiquinone) Fe-S protein 1: NDUFS1 (100172962); NADH dehydrogenase (ubiquinone) Fe-S protein 2: NDUFS2 (100461547); NADH dehydrogenase (ubiquinone) Fe-S protein 3: NDUFS3 (100446873); NADH dehydrogenase (ubiquinone) Fe-S protein 7: NDUFS7 (100173971); NADH dehydrogenase (ubiquinone) Fe-S protein 8: NDUFS8 (100172255); NADH dehydrogenase (ubiquinone) flavoprotein 1: NDUFV1 (100454954); NADH dehydrogenase (ubiquinone) flavoprotein 2: NDUFV2 (100432094).
- Ubiquinone + Succinate <=> Ubiquinol + Fumarate (R13223, EC 1.3.5.1). Catalysed by succinate dehydrogenase (ubiquinone) flavoprotein subunit: SDHA; succinate dehydrogenase (ubiquinone) iron-sulfur subunit: SDHB.

## Other genes on the map
- ATP5MC3 (100171455): ATP synthase F(0) complex subunit C3, mitochondrial precursor [K02128]
- ATP5PB (100171475): ATP synthase F(0) complex subunit B1, mitochondrial precursor [K02127]
- CYCS (100171479): cytochrome c [K08738]
- ATP5MG (100171481): ATP synthase subunit g, mitochondrial [K02140]
- NDUFB10 (100171671): NADH dehydrogenase [ubiquinone] 1 beta subcomplex subunit 10 [K03966]
- ATP5ME (100171695): ATP synthase subunit e, mitochondrial [K02129]
- ATP6V1C1 (100171885): V-type proton ATPase subunit C 1 [K02148]
- ATP5PO (100172045): ATP synthase subunit O, mitochondrial precursor [K02137]
- COX6B1 (100172105): cytochrome c oxidase subunit 6B1 [K02267]
- ATP6V1D (100172107): V-type proton ATPase subunit D [K02149]
- NDUFA5 (100172232): NADH dehydrogenase [ubiquinone] 1 alpha subcomplex subunit 5 [K03949]
- COX6C (100172239): cytochrome c oxidase subunit 6C [K02268]
- COX6A2 (100172268): cytochrome c oxidase subunit 6A2, mitochondrial precursor [K02266]
- UQCRB (100172279): cytochrome b-c1 complex subunit 7 [K00417]
- ATP5PF (100172310): ATP synthase-coupling factor 6, mitochondrial precursor [K02131]
- NDUFS4 (100172316): NADH dehydrogenase [ubiquinone] iron-sulfur protein 4, mitochondrial precursor [K03937]
- COX8A (100172325): cytochrome c oxidase subunit 8A, mitochondrial [K02273]
- NDUFB6 (100172329): NADH dehydrogenase [ubiquinone] 1 beta subcomplex subunit 6 [K03962]
- ATP6V0E1 (100172568): V-type proton ATPase subunit e 1 [K02153]
- ATP5MC2 (100172599): ATP synthase F(0) complex subunit C2, mitochondrial precursor [K02128]
- NDUFA8 (100172726): NADH dehydrogenase [ubiquinone] 1 alpha subcomplex subunit 8 [K03952]
- COX7B (100172849): cytochrome c oxidase subunit 7B, mitochondrial precursor [K02271]
- ATP6V1A (100172972): V-type proton ATPase catalytic subunit A [K02145; EC 7.1.2.2]
- ATP6V1H (100173044): V-type proton ATPase subunit H [K02144]
- UQCR11 (100173092): cytochrome b-c1 complex subunit 10 [K00420]
- NDUFS5 (100173291): NADH dehydrogenase [ubiquinone] iron-sulfur protein 5 [K03938]
- COX15 (100173332): cytochrome c oxidase assembly protein COX15 homolog [K02259; EC 1.17.99.9]
- ATP6V0D2 (100173359): V-type proton ATPase subunit d 2 [K02146]
- COX4I1 (100173464): cytochrome c oxidase subunit 4 isoform 1, mitochondrial [K02263]
- ATP5MF (100173467): ATP synthase subunit f, mitochondrial [K02130]
- NDUFB4 (100173492): NADH dehydrogenase [ubiquinone] 1 beta subcomplex subunit 4 [K03960]
- ATP6V0D1 (100173531): V-type proton ATPase subunit d 1 [K02146]
- NDUFA10 (100173536): NADH dehydrogenase [ubiquinone] 1 alpha subcomplex subunit 10, mitochondrial [K03954]
- NDUFB1 (100173590): NADH dehydrogenase [ubiquinone] 1 beta subcomplex subunit 1 [K03957]
- UQCR10 (100173591): ubiquinol-cytochrome c reductase complex (7.2 kD) [K00419]
- NDUFA2 (100173647): NADH dehydrogenase [ubiquinone] 1 alpha subcomplex subunit 2 [K03946]
- ATP6V0A1 (100173661): V-type proton ATPase 116 kDa subunit a 1 [K02154]
- ATP6V1B2 (100173673): V-type proton ATPase subunit B, brain isoform [K02147]
- NDUFA1 (100173751): NADH dehydrogenase [ubiquinone] 1 alpha subcomplex subunit 1 [K03945]
- UQCRQ (100173822): cytochrome b-c1 complex subunit 8 [K00418]
- ATP5F1A (100173854): ATP synthase subunit alpha, mitochondrial precursor [K02132]
- COX10 (100174049): protoheme IX farnesyltransferase, mitochondrial [K02257; EC 2.5.1.141]
- COX7C (100174116): cytochrome c oxidase subunit 7C, mitochondrial [K02272]
- NDUFB8 (100174138): NADH dehydrogenase [ubiquinone] 1 beta subcomplex subunit 8, mitochondrial precursor [K03964]
- NDUFC1 (100174556): NADH dehydrogenase [ubiquinone] 1 subunit C1, mitochondrial [K03967]
- NDUFA9 (100174681): NADH dehydrogenase [ubiquinone] 1 alpha subcomplex subunit 9, mitochondrial precursor [K03953]
- NDUFB3 (100431339): NADH dehydrogenase [ubiquinone] 1 beta subcomplex subunit 3 [K03959]
- ATP6V1C2 (100431829): V-type proton ATPase subunit C 2 [K02148]
- 100432124: NADH dehydrogenase (ubiquinone) Fe-S protein 4 [K03937]
- COXFA4L2 (100432301): NADH dehydrogenase [ubiquinone] 1 alpha subcomplex subunit 4-like 2 [K03948]
- COX7A1 (100434042): cytochrome c oxidase subunit 7a [K02270]
- NDUFA11 (100434362): NADH dehydrogenase [ubiquinone] 1 alpha subcomplex subunit 11 [K03956]
- ATP4A (100435235): potassium-transporting ATPase alpha chain 1 [K01542; EC 7.2.2.19]
- ATP12A (100435325): potassium-transporting ATPase alpha chain 2 [K01544; EC 7.2.2.19]
- 100436107: V-type H+-transporting ATPase subunit G [K02152]
- 100436385: V-type H+-transporting ATPase subunit G [K02152]
- 100436899: cytochrome c oxidase assembly protein subunit 11 [K02258]
- NDUFS6 (100437121): NADH dehydrogenase [ubiquinone] iron-sulfur protein 6, mitochondrial [K03939]
- 100437218: NADH dehydrogenase (ubiquinone) Fe-S protein 5 [K03938]
- NDUFB9 (100437450): NADH dehydrogenase [ubiquinone] 1 beta subcomplex subunit 9 [K03965]
- 100438813: F-type H+-transporting ATPase subunit c [K02128]
- ATP6V1E2 (100439059): V-type proton ATPase subunit E 2 [K02150]
- PPA2 (100439322): inorganic pyrophosphatase 2, mitochondrial isoform X3 [K01507; EC 3.6.1.1]
- 100439561: cytochrome c oxidase subunit 5b [K02265]
- ATP6V0B (100440396): V-type proton ATPase 21 kDa proteolipid subunit c'' isoform X1 [K03661]
- COX17 (100440422): cytochrome c oxidase assembly protein subunit 17 [K02260]
- NDUFB7 (100440533): NADH dehydrogenase [ubiquinone] 1 beta subcomplex subunit 7 [K03963]
- ATP5PD (100440784): ATP synthase subunit d, mitochondrial [K02138]
- 100440809: ubiquinol-cytochrome c reductase subunit 7 [K00417]
- 100440996: NADH dehydrogenase (ubiquinone) 1 alpha subcomplex subunit 4 [K03948]
- 100441037: ubiquinol-cytochrome c reductase subunit 8 [K00418]
- 100441176: NADH dehydrogenase (ubiquinone) 1 beta subcomplex subunit 5 [K03961]
- 100442029: inorganic pyrophosphatase [K01507; EC 3.6.1.1]
- NDUFB5 (100442174): NADH dehydrogenase [ubiquinone] 1 beta subcomplex subunit 5, mitochondrial isoform X1 [K03961]
- ATP6V1E1 (100442385): V-type proton ATPase subunit E 1 isoform X1 [K02150]
- NDUFB2 (100442655): NADH dehydrogenase [ubiquinone] 1 beta subcomplex subunit 2, mitochondrial isoform X2 [K03958]
- 100443000: NADH dehydrogenase (ubiquinone) Fe-S protein 5 [K03938]
- COXFA4 (100444005): cytochrome c oxidase subunit NDUFA4 [K03948]
- ATP6V1G3 (100444047): V-type proton ATPase subunit G 3 isoform X1 [K02152]
- COX11 (100444548): cytochrome c oxidase assembly protein subunit 11 [K02258]
- 100445149: cytochrome c [K08738]
- ATP6V1G2 (100445556): V-type proton ATPase subunit G 2 isoform X1 [K02152]
- 100445826: ubiquinol-cytochrome c reductase subunit 9 [K00419]
- 100446348: cytochrome c [K08738]
- 100447369: NADH dehydrogenase (ubiquinone) 1 beta subcomplex subunit 3 [K03959]
- NDUFA12 (100447619): NADH dehydrogenase [ubiquinone] 1 alpha subcomplex subunit 12 isoform X1 [K11352]
- ATP5F1C (100447834): ATP synthase subunit gamma, mitochondrial isoform X1 [K02136]
- ATP6V1F (100447950): V-type proton ATPase subunit F [K02151]
- LHPP (100448223): phospholysine phosphohistidine inorganic pyrophosphate phosphatase isoform X2 [K11725; EC 3.6.1.1, 3.1.3.-]
- 100448660: NADH dehydrogenase (ubiquinone) 1 alpha subcomplex subunit 5 [K03949]
- COX4I2 (100448759): cytochrome c oxidase subunit 4 [K02263]
- ATP6V1B1 (100449696): V-type proton ATPase subunit B, kidney isoform isoform X2 [K02147]
- UQCRH (100450040): ubiquinol-cytochrome c reductase subunit 6 [K00416]
- COX8C (100450286): cytochrome c oxidase subunit 8 [K02273]
- ATP5MC1 (100450621): ATP synthase F(0) complex subunit C1, mitochondrial [K02128]
- ATP6V1G1 (100450737): V-type proton ATPase subunit G 1 [K02152]
- COX6B2 (100451317): cytochrome c oxidase subunit 6b [K02267]
- NDUFA6 (100451328): NADH dehydrogenase [ubiquinone] 1 alpha subcomplex subunit 6 [K03950]
- CYC1 (100451363): ubiquinol-cytochrome c reductase cytochrome c1 subunit [K00413]
- COX7B2 (100451432): cytochrome c oxidase subunit 7b [K02271]
- TCIRG1 (100451994): V-type proton ATPase 116 kDa subunit a 3 [K02154]
- ATP6V0C (100452031): V-type proton ATPase 16 kDa proteolipid subunit c [K02155]
- UQCRC1 (100452425): cytochrome b-c1 complex subunit 1, mitochondrial [K00414]
- 100454018: F-type H+-transporting ATPase subunit c [K02128]
- 100454612: V-type H+-transporting ATPase subunit G [K02152]
- 100454965: NADH dehydrogenase (ubiquinone) 1 alpha subcomplex subunit 2 [K03946]
- NDUFC2 (100455802): NADH dehydrogenase [ubiquinone] 1 subunit C2 [K03968]
- PPA1 (100456044): inorganic pyrophosphatase [K01507; EC 3.6.1.1]
- UQCRC2 (100456655): cytochrome b-c1 complex subunit 2, mitochondrial [K00415]
- NDUFA13 (100456804): NADH dehydrogenase [ubiquinone] 1 alpha subcomplex subunit 13 isoform X2 [K11353]
- 100457232: F-type H+-transporting ATPase subunit f [K02130]
- ATP5F1B (100457861): ATP synthase subunit beta, mitochondrial [K02133; EC 7.1.2.2]
- NDUFV3 (100458281): NADH dehydrogenase [ubiquinone] flavoprotein 3, mitochondrial isoform X1 [K03944]
- 100458370: ubiquinol-cytochrome c reductase subunit 6 [K00416]
- 100458685: F-type H+-transporting ATPase subunit d [K02138]
- 100459163: V-type H+-transporting ATPase subunit e [K02153]
- 100459224: F-type H+-transporting ATPase subunit f [K02130]
- UQCRFS1 (100459356): cytochrome b-c1 complex subunit Rieske, mitochondrial [K00411; EC 7.1.1.8]
- 100459464: NADH dehydrogenase (ubiquinone) 1 alpha subcomplex subunit 5 [K03949]
- 100459812: cytochrome c oxidase subunit 5a [K02264]
- ATP4B (100459814): potassium-transporting ATPase subunit beta [K01543; EC 7.2.2.19]
- NDUFB11 (100461106): NADH dehydrogenase [ubiquinone] 1 beta subcomplex subunit 11, mitochondrial [K11351]
- ATP5F1D (100461440): ATP synthase subunit delta, mitochondrial [K02134]
- COX5A (100461926): cytochrome c oxidase subunit 5a [K02264]
- COX7A2 (100462105): cytochrome c oxidase subunit 7a [K02270]
- 100462404: cytochrome c [K08738]
- ATP5MGL (100462568): putative ATP synthase subunit g 2, mitochondrial [K02140]
- 100937493: cytochrome c oxidase assembly protein subunit 11 [K02258]
- ATP6V0A2 (100939293): V-type proton ATPase 116 kDa subunit a 2 isoform X1 [K02154]
- 100939357: ubiquinol-cytochrome c reductase subunit 7 [K00417]
- NDUFAB1 (100939986): acyl carrier protein, mitochondrial [K03955]
- ATP5F1E (103888842): ATP synthase subunit epsilon, mitochondrial [K02135]
- 103889157: NADH dehydrogenase (ubiquinone) 1 alpha subcomplex subunit 3 [K03947]
- 103889540: cytochrome b-c1 complex subunit 2, mitochondrial-like isoform X1 [K00415]
- 103890345: NADH dehydrogenase (ubiquinone) 1 beta subcomplex subunit 4 [K03960]
- 103892658: NADH dehydrogenase (ubiquinone) 1 alpha subcomplex subunit 3 [K03947]
- 112128551: cytochrome c [K08738]
- 112128606: cytochrome c [K08738]
- 112128610: cytochrome c oxidase subunit 7c [K02272]
- 112128708: cytochrome c oxidase subunit 7b [K02271]
- NDUFS5P7 (112129629): NADH dehydrogenase (ubiquinone) Fe-S protein 5 [K03938]
- NDUFA3 (112130077): NADH dehydrogenase [ubiquinone] 1 alpha subcomplex subunit 3 [K03947]
- 112130512: cytochrome c oxidase subunit 6c [K02268]
- 112130742: NADH dehydrogenase (ubiquinone) 1 alpha subcomplex subunit 4 [K03948]
- 112130824: cytochrome c [K08738]
- 112132396: cytochrome c [K08738]
- 112132594: V-type H+-transporting ATPase subunit e [K02153]
- 112134371: cytochrome c [K08738]
- 112134675: cytochrome c [K08738]
- 112134685: cytochrome c [K08738]
- 112134886: NADH dehydrogenase (ubiquinone) 1 alpha subcomplex subunit 4 [K03948]
- 112134903: cytochrome c oxidase subunit 7c [K02272]
- 112134960: cytochrome c [K08738]
- 112135428: NADH dehydrogenase (ubiquinone) 1 alpha subcomplex subunit 4 [K03948]
- 112135506: cytochrome c [K08738]
- 129047301: non-gastric H+/K+-exchanging ATPase [K01544; EC 7.2.2.19]
- 129048375: cytochrome c oxidase subunit 7c [K02272]
- 129049118: V-type H+-transporting ATPase subunit F [K02151]
- 129049334: F-type H+-transporting ATPase subunit c [K02128]
- 129049583: NADH dehydrogenase (ubiquinone) 1 alpha subcomplex subunit 3 [K03947]
- 129058855: cytochrome c oxidase subunit 7a [K02270]
- COX5B (129388377): cytochrome c oxidase subunit 5B [K02265]
- 134759864: F-type H+-transporting ATPase subunit epsilon [K02135]
- 134759925: cytochrome c [K08738]
- 134761813: NADH dehydrogenase (ubiquinone) 1 alpha subcomplex subunit 5 [K03949]
- ATP8 (808474): ATP synthase F0 subunit 8 [K02125]
- COX2 (808475): cytochrome c oxidase subunit II [K02261]
- COX3 (808480): cytochrome c oxidase subunit III [K02262]
- COX1 (808482): cytochrome c oxidase subunit I [K02256; EC 7.1.1.9]
- CYTB (808483): cytochrome b [K00412]
- ATP6 (808485): ATP synthase F0 subunit 6 [K02126]

## Compounds on the reference map, across all species
H2O; ATP; NAD+; NADH; Oxygen; ADP; Orthophosphate; Diphosphate; Succinate; H+; Fumarate; Triphosphate

This pathway is Oxidative phosphorylation - Pongo abelii (Sumatran orangutan).
KEGG pathway pon00190
Class: Metabolism > Energy metabolism

## Modules complete in this genome
- NADH:ubiquinone oxidoreductase, mitochondria (M00142)
- NADH dehydrogenase (ubiquinone) Fe-S protein/flavoprotein complex, mitochondria (M00143)
- NADH dehydrogenase (ubiquinone) 1 alpha subcomplex (M00146)
- NADH dehydrogenase (ubiquinone) 1 beta subcomplex (M00147)
- Succinate dehydrogenase (ubiquinone) (M00148)
- Cytochrome bc1 complex respiratory unit (M00151)
- Cytochrome bc1 complex (M00152)
- Cytochrome c oxidase (M00154)
- F-type ATPase, eukaryotes (M00158)
- V-type ATPase, eukaryotes (M00160)
